Glycolysis / Gluconeogenesis in Halofilum ochraceum XJ16
Subsystem of EMBL GEMs Halofilum ochraceum XJ16, a genome-scale metabolic model of Halofilum ochraceum XJ16. It holds 16 reactions and 22 genes.
The model file names no subsystems; reactions are grouped by the subsystem or pathway that their identifiers have in BiGG, VMH, KEGG or MetaCyc, so a group may be only a fragment of its pathway.

reaction | equation | compartment | EC | gene rule | PMID
Alcohol dehydrogenase (ethanol, NADP) | Ethanol + NADP+ <=> Acetaldehyde + H+ + NADPH | cytosol | 1.1.1.1, 1.1.1.184, 1.1.1.2 | WP_070989001.1 or WP_070989033.1 | -
Enolase | D-Glycerate 2-phosphate <=> H2O + Phosphoenolpyruvate | cytosol | 4.2.1.11 | WP_070988911.1 | -
Pyruvate kinase | ADP + H+ + Phosphoenolpyruvate => ATP + Pyruvate | cytosol | 2.7.1.40 | WP_070988920.1 or WP_070989394.1 | -
Pyruvate dehydrogenase | CoA + NAD+ + Pyruvate => Acetyl-CoA + CO2 + NADH | cytosol | 2.3.1.12 | WP_067561188.1 and WP_067561190.1 and WP_067561192.1 | -
Phosphoenolpyruvate synthase | ATP + H2O + Pyruvate => AMP + 2 H+ + Phosphoenolpyruvate + Phosphate | cytosol | 2.7.9.2 | WP_067562451.1 | -
Glycine-cleavage complex | NAD+ + Dihydrolipolprotein => H+ + NADH + Lipoylprotein | cytosol | 1.8.1.4 | - | -
Glucose-6-phosphate isomerase | D-Glucose 6-phosphate <=> D-Fructose 6-phosphate | cytosol | 5.3.1.9 | WP_067563476.1 | -
Phosphoglycerate mutase | D-Glycerate 2-phosphate <=> 3-Phospho-D-glycerate | cytosol | 5.4.2.12 | WP_070989309.1 or WP_070989796.1 or WP_070989808.1 | -
Phosphoglycerate kinase | 3-Phospho-D-glycerate + ATP <=> 3-Phospho-D-glyceroyl phosphate + ADP | cytosol | 2.7.2.3 | WP_070989337.1 | -
Glyceraldehyde-3-phosphate dehydrogenase | Glyceraldehyde 3-phosphate + NAD+ + Phosphate <=> 3-Phospho-D-glyceroyl phosphate + H+ + NADH | cytosol | 1.2.1.59 | WP_070989336.1 | -
Triose-phosphate isomerase | Dihydroxyacetone phosphate <=> Glyceraldehyde 3-phosphate | cytosol | 5.3.1.1 | WP_070988812.1 | -
1,4-alpha-glucan branching enzyme (glycogen -> bglycogen) | Glycogen => Branching glycogen | cytosol | 2.4.1.18 | WP_070989328.1 | -
Glycogen debranching enzyme (bglycogen -> glycogen) | Branching glycogen => Glycogen | cytosol | 2.4.1.18 | - | -
Glycogen phosphorylase | Glycogen + Phosphate => D-Glucose 1-phosphate | cytosol | - | WP_070989328.1 or WP_070989333.1 | -
Glucose-1-phosphate adenylyltransferase | ATP + D-Glucose 1-phosphate + H+ => ADPglucose + Diphosphate | cytosol | 2.7.7.27 | WP_067562599.1 or WP_070989329.1 | -
Glycogen synthase (ADPGlc) | ADPglucose => ADP + Glycogen + H+ | cytosol | 2.4.1.21 | WP_067560810.1 or WP_070989327.1 | -